EMBL GEMs Virgibacillus soli PL205: Transport, Outer Membrane
Organism: Virgibacillus soli PL205
9 reactions and 2 genes.
The model file names no subsystems; reactions are grouped by the subsystem or pathway that their identifiers have in BiGG, VMH, KEGG or MetaCyc, so a group may be only a fragment of its pathway.

reaction | equation | compartment | EC | gene rule | PMID
3-methylbutanoic acid transport via diffusion (extracellular to periplasm) | 3-Methylbutanoic acid [extracellular space] <=> 3-Methylbutanoic acid [periplasm] | several | - | WP_057987480.1 | -
Benzyl alcohol transport via diffusion (extraorganism to periplasm) | Benzyl alcohol [periplasm] <=> Benzyl alcohol [extracellular space] | several | - | WP_057987480.1 | -
Benzoate transport via diffusion (extracellular to periplasm) | Benzoate [extracellular space] <=> Benzoate [periplasm] | several | - | WP_057987480.1 | -
Cromate transport via diffusion (extracellular to periplasm) | Chromate [extracellular space] <=> Chromate [periplasm] | several | - | WP_057987480.1 | -
Guanine transport via diffusion (extracellular to periplasm) | Guanine [extracellular space] <=> Guanine [periplasm] | several | - | WP_057987480.1 | -
4-hydroxyphenylacetate transport via diffusion (extracellular to periplasm) | 4-Hydroxyphenylacetate [extracellular space] <=> 4-Hydroxyphenylacetate [periplasm] | several | - | WP_057983730.1 | -
Oxalate:Formate antiporter (extracellular to periplasm) | Oxalate [extracellular space] <=> Oxalate [periplasm] | several | - | WP_057987480.1 | -
Protoheme transport irreversible out via diffusion (periplasm to extracellular) | Protoheme [periplasm] => Protoheme [extracellular space] | several | - | - | -
Toluene  outer membrane porin transport | Toluene [extracellular space] <=> Toluene [periplasm] | several | - | WP_057987480.1 | -